Pathway: Phosphotransferase system (PTS) - Thermobifida halotolerans
KEGG pathway thao02060
Organism: Thermobifida halotolerans (Prokaryotes > Bacteria > Actinomycetota > Thermobifida)
Derived from the reference map by orthology, which does not show that the pathway is active here.
Class: Environmental Information Processing > Membrane transport

Interactions and regulation (reference wiring, genes placed by orthology):
Key: -> activation, -| inhibition, => induced expression, =| repressed expression, --- binding, -+- dissociation, ..> indirect effect, -/- lost interaction, ... state change.
ptsP -> NI17_015250 [ptsH] (phosphorylation)
NI17_015250 [ptsH] -> NI17_015260 [crr]; NI17_013965 [ulaC] (phosphorylation)
NI17_015260 [crr] is linked to D-Glucose 6-phosphate (relation type not given)
NI17_015260 [crr] is linked to Maltose 6'-phosphate/D-Glucose 6-phosphate (relation type not given)
NI17_015260 [crr] is linked to Arbutin 6-phosphate/Salicin 6-phosphate/6-Phospho-beta-D-glucosyl-(1,4)-D-glucose (relation type not given)
NI17_015260 [crr] is linked to N-Acetylmuramic acid 6-phosphate (relation type not given)
NI17_015260 [crr] is linked to alpha,alpha'-Trehalose 6-phosphate (relation type not given)
NI17_013965 [ulaC] is linked to L-Ascorbate 6-phosphate (relation type not given)
D-Glucose is linked to NI17_015260 [crr] (relation type not given)
pfkB is linked to beta-D-Fructose 1,6-bisphosphate (relation type not given)
Maltose/D-Glucose is linked to NI17_015260 [crr] (relation type not given)
Arbutin/Salicin/Cellobiose is linked to NI17_015260 [crr] (relation type not given)
alpha,alpha-Trehalose is linked to NI17_015260 [crr] (relation type not given)
N-Acetylmuramate is linked to NI17_015260 [crr] (relation type not given)
Ascorbate is linked to NI17_013965 [ulaC] (relation type not given)

Genes:
ptsP (NI17_016890): phosphoenolpyruvate--protein phosphotransferase [K08483; EC 2.7.3.9]
NI17_015250: HPr family phosphocarrier protein [K02784]
NI17_015260: PTS glucose transporter subunit IIA [K02777; EC 2.7.1.-]
NI17_013965: PTS sugar transporter subunit IIA [K02821; EC 2.7.1.194]
pfkB (NI17_000450): 1-phosphofructokinase [K00882; EC 2.7.1.56]
